Path2Models BMID000000141716: Various types of N-glycan biosynthesis
Organism: Nanoarchaeum equitans (strain Kin4-M)
1 reaction and 1 gene.
The model assigns no subsystems; reactions are grouped by the KEGG pathway of their KEGG reaction, so a group may be only a fragment of its pathway. Arrows are two-way because the pipeline did not curate directions.

1. R05976_c (MNXR36248_i), EC 2.4.99.18
   Dolichyl diphosphate + MNXM9288 <-> Protein asparagine + MNXM9308  (intracellular)
   Genes: NEQ155
   KEGG R05976